Urate degradation in Streptomyces griseus subsp. griseus NBRC 13350

Class: Purine metabolism. Proteins placed by automatic annotation (unreviewed entries).

Sub-pathway: (S)-allantoin from urate
Step 1 of 3: factor independent urate hydroxylase (EC 1.7.3.3). Genes: SGR_1309 (B1VVF4)
  urate + O2 + H2O = 5-hydroxyisourate + H2O2 [RHEA:21368]
